Protein lipoylation via exogenous pathway in Sulfodiicoccus acidiphilus

Class: Protein modification. Proteins placed by automatic annotation (unreviewed entries).

Other members. Genes: HS1genome_2184 (A0A348B6J3)
